Methionine and cysteine metabolism in Streptococcus sp I G2
Subsystem of AGORA2 Streptococcus sp I G2, a genome-scale metabolic model of Streptococcus sp I G2, version 2.01. It holds 17 reactions and 13 genes.

1. Methyltransferase (5MTHCYST), EC 2.1.1.-
   5 Methyltetrahydropteroyltri L glutamate + S-Adenosyl-L-homocysteine + H+ <-> S-Adenosyl-L-methionine + Tetrahydropteroyltri L glutamate  (cytosol)
   Genes: 1156431.4.peg.1092

2. S-adenosylhomocysteine nucleosidase reversible (AHCYSNS_r), EC 3.2.2.9
   S-Adenosyl-L-homocysteine + H2O <-> Adenine + S-Ribosyl-L-homocysteine  (cytosol)
   Genes: 1156431.4.peg.125 and 1156431.4.peg.125

3. S-ribosylhomocysteine cleavage enzyme (RHCCE), EC 4.4.1.21
   S-Ribosyl-L-homocysteine -> 4,5-dihydroxy-2,3-pentanedione + L-homocysteine  (cytosol)
   Genes: 1156431.4.peg.1851

4. Cystathionine Beta-Synthase (CYSTS), EC 4.2.1.22
   L-homocysteine + L-serine -> L-cystathionine + H2O  (cytosol)

5. cystathionine b-lyase (CYSTL), EC 4.4.1.8
   L-cystathionine + H2O -> L-homocysteine + Ammonium + Pyruvate  (cytosol)
   Genes: 1156431.4.peg.318

6. 5 methyltetrahydropteroyltriglutamate homocysteine S methyltransferase (MTHPTGHM), EC 2.1.1.14
   5 Methyltetrahydropteroyltri L glutamate + L-homocysteine -> L-methionine + Tetrahydropteroyltri L glutamate  (cytosol)
   Genes: 1156431.4.peg.1092

7. Methionine Adenosyltransferase (METAT), EC 2.5.1.6
   ATP + H2O + L-methionine -> S-Adenosyl-L-methionine + phosphate + Diphosphate  (cytosol)
   Genes: 1156431.4.peg.709

8. L-methionine-S-oxide reductase, reversible (METSOXR1r), EC 1.8.4.13, 1.8.4.14
   L-Methionine Sulfoxide + Reduced thioredoxin <-> H2O + L-methionine + Oxidized thioredoxin  (cytosol)
   Genes: 1156431.4.peg.1116 or 1156431.4.peg.27

9. cysteine synthase (Thiosulfate) (CYSS3r), EC 2.5.1.47
   O-Acetyl-L-serine + Reduced thioredoxin + thiosulfate(2-) <-> Acetate + L-cysteine + H+ + Sulfite + Oxidized thioredoxin  (cytosol)
   Genes: 1156431.4.peg.1865

10. Cysteine Desulfhydrase (CYSDS), EC 4.4.1.1
   L-cysteine + H2O -> Hydrogen sulfide + Ammonium + Pyruvate  (cytosol)
   Genes: 1156431.4.peg.318

11. cysteine synthase (CYSS), EC 2.5.1.47
   O-Acetyl-L-serine + Hydrogen sulfide -> Acetate + L-cysteine + H+  (cytosol)
   Genes: 1156431.4.peg.1865

12. O-Acetyl-L-homoserine succinate-lyase (adding cysteine) (METB1), EC 2.5.1.48
   O-Acetyl-L-homoserine + L-cysteine -> Acetate + L-cystathionine + H+  (cytosol)
   Genes: 1156431.4.peg.939

13. O-succinylhomoserine lyase reversible (SHSL1r), EC 4.2.99.9
   L-cysteine + O-Succinyl-L-homoserine <-> L-cystathionine + H+ + Succinate  (cytosol)
   Genes: 1156431.4.peg.939

14. O-succinylhomoserine lyase (elimination), reversible (SHSL4r), EC 4.2.99.9
   H2O + O-Succinyl-L-homoserine <-> 2-Oxobutanoate + H+ + Ammonium + Succinate  (cytosol)
   Genes: 1156431.4.peg.939

15. homoserine O-succinyltransferase (HSST), EC 2.3.1.46
   L-homoserine + Succinyl-CoA -> CoA + O-Succinyl-L-homoserine  (cytosol)
   Genes: 1156431.4.peg.325

16. Serine acetyltransferase (EC 2.3.1.30) (SERATi)
   Acetyl-CoA + L-serine -> O-Acetyl-L-serine + CoA  (cytosol)
   Genes: 1156431.4.peg.1159

17. L-Serine Ammonia-Lyase Ec:4.3.1.17 (r0060)
   L-serine -> Ammonium + Pyruvate  (cytosol)
   Genes: 1156431.4.peg.1400 and 1156431.4.peg.1399

Genes: 1156431.4.peg.1092, 1156431.4.peg.125, 1156431.4.peg.318, 1156431.4.peg.1865, 1156431.4.peg.325, 1156431.4.peg.709, 1156431.4.peg.939, 1156431.4.peg.1116, 1156431.4.peg.27, 1156431.4.peg.1851, 1156431.4.peg.1159, 1156431.4.peg.1400, 1156431.4.peg.1399